Pathway: Pentose and glucuronate interconversions - Haloterrigena salifodinae
KEGG pathway hsal00040
Organism: Haloterrigena salifodinae (Prokaryotes > Archaea > Methanobacteriota > Haloterrigena)
Genes are placed on KEGG's reference pathway by orthology. The organism may not use every step.
Class: Metabolism > Carbohydrate metabolism

## Reactions
- Xylitol <=> D-Xylulose. Xylitol + NAD+ <=> D-Xylulose + NADH + H+ (R01896, EC 1.1.1.14). Catalysed by L-iditol 2-dehydrogenase: JMJ58_22830, JMJ58_23370.
- Pectin => Pectate. Pectin + n H2O <=> n Methanol + Pectate (R02362, EC 3.1.1.11). Catalysed by pectinesterase: JMJ58_13160, JMJ58_23565.
- Digalacturonate => D-Galacturonate. Digalacturonate + H2O <=> 2 D-Galacturonate (R07413, EC 3.2.1.67). Catalysed by galacturan 1,4-alpha-galacturonidase: JMJ58_22720, JMJ58_23645.
- D-Mannonate <=> 2-Dehydro-3-deoxy-D-gluconate. D-Mannonate <=> 2-Dehydro-3-deoxy-D-gluconate + H2O (R05606, EC 4.2.1.8). Catalysed by mannonate dehydratase: JMJ58_21230, JMJ58_23710.
- D-Altronate => 2-Dehydro-3-deoxy-D-gluconate. D-Altronate <=> 2-Dehydro-3-deoxy-D-gluconate + H2O (R01540, EC 4.2.1.7). Catalysed by altronate dehydratase small subunit: JMJ58_23475; altronate dehydratase large subunit: JMJ58_23470, JMJ58_23480.
- D-Xylose => D-Xylonolactone. D-Xylose + NAD+ <=> D-Xylonolactone + NADH + H+ (R01429, EC 1.1.1.121, 1.1.1.175). Catalysed by D-xylose 1-dehydrogenase (NADP+, D-xylono-1,5-lactone-forming): JMJ58_08395.
- 2-Dehydro-3-deoxy-D-xylonate => 2,5-Dioxopentanoate. 2-Dehydro-3-deoxy-D-xylonate <=> 2,5-Dioxopentanoate + H2O (R09186, EC 4.2.1.141). Catalysed by 2-dehydro-3-deoxy-D-arabinonate dehydratase: JMJ58_23245, JMJ58_23350.
- 2,5-Dioxopentanoate => 2-Oxoglutarate. 2,5-Dioxopentanoate + NADP+ + H2O <=> 2-Oxoglutarate + NADPH + H+ (R00264, EC 1.2.1.26). Catalysed by 2,5-dioxopentanoate dehydrogenase: JMJ58_23355, JMJ58_23610, JMJ58_23685.
- D-Xylose => D-Xylonolactone. D-Xylose + NADP+ <=> D-Xylonolactone + NADPH + H+ (R01430, EC 1.1.1.179). Catalysed by D-xylose 1-dehydrogenase (NADP+, D-xylono-1,5-lactone-forming): JMJ58_08395.
- D-Xylose => D-Xylono-1,4-lactone. D-Xylose + NADP+ <=> D-Xylono-1,4-lactone + NADPH + H+ (R12643, EC 1.1.1.424). Catalysed by D-xylose 1-dehydrogenase (NADP+, D-xylono-1,4-lactone-forming): JMJ58_06465, JMJ58_22330, JMJ58_23275.
- D-Xylono-1,4-lactone => D-Xylonate. D-Xylono-1,4-lactone + H2O <=> D-Xylonate (R02428, EC 3.1.1.68). Catalysed by D-xylono/L-arabinono-1,4-lactonase: JMJ58_23385.
- 4-(4-Deoxy-alpha-D-gluc-4-enuronosyl)-D-galacturonate => 5-Dehydro-4-deoxy-D-glucuronate. 4-(4-Deoxy-alpha-D-gluc-4-enuronosyl)-D-galacturonate <=> 2 5-Dehydro-4-deoxy-D-glucuronate (R04382, EC 4.2.2.6). Catalysed by oligogalacturonide lyase: JMJ58_22700.
- Digalacturonate => 4-Deoxy-L-threo-hex-4-enopyranuronate. Digalacturonate <=> 4-Deoxy-L-threo-hex-4-enopyranuronate + D-Galacturonate (R13198, EC 4.2.2.6). Catalysed by oligogalacturonide lyase: JMJ58_22700.
- 4-Deoxy-L-threo-hex-4-enopyranuronate <=> 5-Dehydro-4-deoxy-D-glucuronate (R13196, EC 4.2.99.25). Catalysed by unsaturated pyranuronate lyase: JMJ58_06410, JMJ58_13170.
